Organism: Guillardia theta CCMP2712. Proteins placed by automatic annotation (unreviewed entries).

Sub-pathway: sn-glycerol 3-phosphate from glycerol
Step 1 of 1: glycerol kinase (EC 2.7.1.30). Genes: GUITHDRAFT_158656 (L1ILI6)
  glycerol + ATP = sn-glycerol 3-phosphate + ADP + H(+) [RHEA:21644]

Not placed at a step:
Other members. Genes: GUITHDRAFT_144696 (L1IPR5), GUITHDRAFT_70820 (L1JCS1)

Pathway: glycerol degradation via glycerol kinase pathway (polyol metabolism) in Guillardia theta CCMP2712.
